Longevity regulating pathway - multiple species - Leptidea sinapis (Wood White)
KEGG pathway lsin04213
Organism: Leptidea sinapis (Wood White) (Eukaryotes > Animals > Insects > Lepidoptera)
The steps and any description are KEGG's general ones. This genome's genes are matched to them by orthology.
Class: Organismal Systems > Aging

Interactions and regulation (reference wiring, genes placed by orthology)
InR/126966803 [IGF1R] activates Ras85D.
Ras85D activates Pi3K92E/Pi3K21B.
Pi3K92E/Pi3K21B activates Phosphatidylinositol-3,4,5-trisphosphate.
Phosphatidylinositol-3,4,5-trisphosphate activates Akt.
Akt activates Adcy2 group (Adcy2, Ac13E, 126976461 [ADCY1], 126978941 [ADCY5], 126979377 [ADCY8]).
Akt inhibits foxo by phosphorylation.
Akt activates TOR1/mTor/raptor by phosphorylation.
Akt indirectly activates AMPKalpha/alc/126968912 [PRKAG].
Adcy2 group activates 3',5'-Cyclic AMP.
3',5'-Cyclic AMP activates Pka-C1 group (Pka-C1, 126970653 [PKA], 126970654 [PKA], 126970655 [PKA], 126979912 [PKA]).
Pka-C1 group inhibits foxo by phosphorylation.
foxo induces expression of Sod2, Cat group (Cat, 126973105 [katE], 126975676 [katE], 126975677 [katE]) and Atg5.
AMPKalpha/alc/126968912 [PRKAG] inhibits TOR1/mTor/raptor.
TOR1/mTor/raptor activates S6k by phosphorylation.
Ilp3/126977031 [INS] activates InR/126966803 [IGF1R].
InR/126966803 [IGF1R] activates Pi3K92E/Pi3K21B.
foxo induces expression of Sod2 group (Sod2, Time, Sod1, 126965738 [SOD1], 126975977 [SOD1]) and Hsc70-4 group (Hsc70-4, Hsp20.1, l(2)efl, 126968880 [HSPA1_6_8], 126972721 [HSPA1_6_8], 126975187 [HSPA1_6_8], 126976127 [HSPA1_6_8], 126977036 [HSPA1_6_8], 126968739 [CRYAB], 126968757 [CRYAB], 126968758 [CRYAB], 126974789 [CRYAB], 126976284 [CRYAB], 126976336 [CRYAB], 126979830 [CRYAB], 126980083 [CRYAB], 126980088 [CRYAB], 126980089 [CRYAB], 126980090 [CRYAB]).
TOR1/mTor/raptor inhibits Thor.
Thor induces expression of Sod2 group and Hsc70-4 group.
Pi3K92E activates Phosphatidylinositol-3,4,5-trisphosphate.
S6k inhibits fkh.
fkh induces expression of Sod2 and Cat group.
Ras85D activates 126969525 [adenylate cyclase].
126969525 [adenylate cyclase] activates 3',5'-Cyclic AMP.

Genes
Ilp3 (126967259): insulin-related peptide 2 [K04526]
126977031: bombyxin A-1 homolog [K04526]
InR (126966639): insulin-like receptor [K05087; EC 2.7.10.1]
126966803: insulin-like peptide receptor [K05087; EC 2.7.10.1]
Ras85D (126965333): GTPase HRas [K07827]
Pi3K92E (126970529): phosphatidylinositol 4,5-bisphosphate 3-kinase catalytic subunit delta isoform [K00922; EC 2.7.1.153]
Pi3K21B (126965472): phosphatidylinositol 3-kinase regulatory subunit gamma [K02649]
Akt (126971781): RAC serine/threonine-protein kinase isoform X1 [K04456; EC 2.7.11.1]
126976461: Ca(2+)/calmodulin-responsive adenylate cyclase-like isoform X1 [K08041; EC 4.6.1.1]
Adcy2 (126976576): adenylate cyclase type 2 isoform X1 [K08042; EC 4.6.1.1]
126978941: adenylate cyclase type 6-like [K08045; EC 4.6.1.1]
126979377: adenylyl cyclase 78C-like [K08048; EC 4.6.1.1]
Ac13E (126973794): adenylate cyclase type 9 [K08049; EC 4.6.1.1]
126970653: cAMP-dependent protein kinase catalytic subunit alpha-like [K04345; EC 2.7.11.11]
126970654: cAMP-dependent protein kinase catalytic subunit alpha-like [K04345; EC 2.7.11.11]
126970655: cAMP-dependent protein kinase catalytic subunit 1-like [K04345; EC 2.7.11.11]
Pka-C1 (126975082): cAMP-dependent protein kinase catalytic subunit 1 [K04345; EC 2.7.11.11]
126979912: cAMP-dependent protein kinase catalytic subunit 1-like [K04345; EC 2.7.11.11]
foxo (126967181): forkhead box protein O [K09408]
Sod2 (126966015): superoxide dismutase [Mn], mitochondrial [K04564; EC 1.15.1.1]
126973105: catalase-like [K03781; EC 1.11.1.6]
126975676: catalase-like [K03781; EC 1.11.1.6]
126975677: catalase-like [K03781; EC 1.11.1.6]
Cat (126978726): catalase [K03781; EC 1.11.1.6]
Atg5 (126971734): autophagy protein 5 isoform X1 [K08339]
AMPKalpha (126966804): 5'-AMP-activated protein kinase catalytic subunit alpha-2 [K07198; EC 2.7.11.31]
alc (126965464): 5'-AMP-activated protein kinase subunit beta-1 [K07199]
126968912: 5'-AMP-activated protein kinase subunit gamma-2-like [K07200]
TOR1 (126973760): serine/threonine-protein kinase Tor-like [K07203; EC 2.7.11.1]
mTor (126973762): serine/threonine-protein kinase mTOR [K07203; EC 2.7.11.1]
raptor (126969619): regulatory-associated protein of mTOR isoform X1 [K07204]
S6k (126970579): ribosomal protein S6 kinase beta-2 [K04688; EC 2.7.11.1]
126965738: superoxide dismutase [Cu-Zn]-like [K04565; EC 1.15.1.1]
Time (126966609): superoxide dismutase [Cu-Zn]-like [K04565; EC 1.15.1.1]
Sod1 (126974497): superoxide dismutase [Cu-Zn] [K04565; EC 1.15.1.1]
126975977: uncharacterized protein LOC126975977 [K04565; EC 1.15.1.1]
Thor (126966029): eukaryotic translation initiation factor 4E-binding protein [K18644]
126968880: heat shock protein 68-like [K03283]
126972721: major heat shock 70 kDa protein Ba-like [K03283]
126975187: heat shock protein 68-like [K03283]
126976127: heat shock protein 68-like [K03283]
Hsc70-4 (126976686): heat shock 70 kDa protein cognate 4 [K03283]
126977036: heat shock protein 68-like isoform X1 [K03283]
126968739: protein lethal(2)essential for life-like [K09542]
126968757: protein lethal(2)essential for life-like [K09542]
126968758: protein lethal(2)essential for life-like [K09542]
126974789: protein lethal(2)essential for life-like [K09542]
Hsp20.1 (126974791): protein lethal(2)essential for life-like [K09542]
126976284: protein lethal(2)essential for life-like [K09542]
126976336: alpha-crystallin A chain-like [K09542]
l(2)efl (126977854): protein lethal(2)essential for life [K09542]
126979830: protein lethal(2)essential for life-like [K09542]
126980083: protein lethal(2)essential for life-like [K09542]
126980088: protein lethal(2)essential for life-like [K09542]
126980089: protein lethal(2)essential for life-like [K09542]
126980090: protein lethal(2)essential for life-like [K09542]
HDAC1 (126970306): histone deacetylase HDAC1 [K06067; EC 3.5.1.98]
fkh (126970263): silk gland factor 1 [K08035]
126969525: adenylyl cyclase X E-like [K01768; EC 4.6.1.1]
126975860: caseinolytic peptidase B protein homolog [K03695]
